A KEGG organism pathway
Organism: Methanococcoides orientis (Prokaryotes > Archaea > Methanobacteriota > Methanococcoides)
Genes are placed on KEGG's reference pathway by orthology. The organism may not use every step.

## Reaction sequence 1
(1) alpha-D-Glucose => alpha-D-Glucose 6-phosphate. alpha-D-Glucose + ADP <=> alpha-D-Glucose 6-phosphate + AMP (R09085, EC 2.7.1.147). Catalysed by ADP-dependent phosphofructokinase/glucokinase: J7W08_08075, pfkC (J7W08_08080).
(2) alpha-D-Glucose 6-phosphate <=> D-Fructose 6-phosphate (R13199, EC 5.3.1.9). Catalysed by glucose-6-phosphate isomerase, archaeal: J7W08_08955.
(3) D-Fructose 6-phosphate => D-Fructose 1,6-bisphosphate. ADP + D-Fructose 6-phosphate <=> AMP + D-Fructose 1,6-bisphosphate (R05805, EC 2.7.1.146). Catalysed by ADP-dependent phosphofructokinase/glucokinase: J7W08_08075, pfkC.
(4) D-Fructose 1,6-bisphosphate <=> Glycerone phosphate + D-Glyceraldehyde 3-phosphate (R01068, EC 4.1.2.13). Catalysed by fructose-bisphosphate aldolase, class II: J7W08_11055; fructose-bisphosphate aldolase / 2-amino-3,7-dideoxy-D-threo-hept-6-ulosonate synthase: J7W08_05825, J7W08_11215.
(5) Glycerone phosphate <=> D-Glyceraldehyde 3-phosphate. D-Glyceraldehyde 3-phosphate <=> Glycerone phosphate (R01015, EC 5.3.1.1). Catalysed by triosephosphate isomerase (TIM): tpiA (J7W08_11185).
(6) D-Glyceraldehyde 3-phosphate <=> 3-Phospho-D-glyceroyl phosphate. D-Glyceraldehyde 3-phosphate + Orthophosphate + NAD+ <=> 3-Phospho-D-glyceroyl phosphate + NADH + H+ (R01061, EC 1.2.1.59). Catalysed by glyceraldehyde-3-phosphate dehydrogenase (NAD(P)+) (phosphorylating): J7W08_02765. Alternatively: D-Glyceraldehyde 3-phosphate + Orthophosphate + NADP+ <=> 3-Phospho-D-glyceroyl phosphate + NADPH + H+ (R01063, EC 1.2.1.59). Catalysed by glyceraldehyde-3-phosphate dehydrogenase (NAD(P)+) (phosphorylating): J7W08_02765.
(7) 3-Phospho-D-glyceroyl phosphate <=> 3-Phospho-D-glycerate. ATP + 3-Phospho-D-glycerate <=> ADP + 3-Phospho-D-glyceroyl phosphate (R01512, EC 2.7.2.3). Catalysed by phosphoglycerate kinase: J7W08_08125.
(8) 3-Phospho-D-glycerate <=> 2-Phospho-D-glycerate. 2-Phospho-D-glycerate <=> 3-Phospho-D-glycerate (R01518, EC 5.4.2.12). Catalysed by 2,3-bisphosphoglycerate-independent phosphoglycerate mutase: gpmI (J7W08_10790); 2,3-bisphosphoglycerate-independent phosphoglycerate mutase: J7W08_11125.
(9) 2-Phospho-D-glycerate <=> Phosphoenolpyruvate. 2-Phospho-D-glycerate <=> Phosphoenolpyruvate + H2O (R00658, EC 4.2.1.11). Catalysed by enolase 1/2/3: eno (J7W08_09830).
(10) Phosphoenolpyruvate => Pyruvate. ATP + Pyruvate <=> ADP + Phosphoenolpyruvate (R00200, EC 2.7.1.40). Catalysed by pyruvate kinase: pyk (J7W08_03280).

## Further reactions
D-Fructose 1,6-bisphosphate => D-Fructose 6-phosphate. D-Fructose 1,6-bisphosphate + H2O <=> D-Fructose 6-phosphate + Orthophosphate (R00762, EC 3.1.3.11). Catalysed by fructose-1,6-bisphosphatase II: glpX (J7W08_08155).
Pyruvate <=> Acetyl-CoA. 2 Reduced ferredoxin + Acetyl-CoA + CO2 + 2 H+ <=> 2 Oxidized ferredoxin + Pyruvate + CoA (R01196, EC 1.2.7.1, 1.2.7.11). Catalysed by pyruvate ferredoxin oxidoreductase alpha subunit: J7W08_04740, porA (J7W08_11860); pyruvate ferredoxin oxidoreductase beta subunit: J7W08_04735, J7W08_11865; pyruvate ferredoxin oxidoreductase delta subunit: J7W08_11855; pyruvate ferredoxin oxidoreductase gamma subunit: J7W08_04745, J7W08_11850; 2-oxoglutarate/2-oxoacid ferredoxin oxidoreductase subunit alpha: J7W08_05050; 2-oxoglutarate/2-oxoacid ferredoxin oxidoreductase subunit beta: J7W08_05045.
beta-D-Glucose <=> beta-D-Glucose 6-phosphate. beta-D-Glucose + ADP <=> beta-D-Glucose 6-phosphate + AMP (R09086, EC 2.7.1.147). Catalysed by ADP-dependent phosphofructokinase/glucokinase: J7W08_08075, pfkC.
alpha-D-Glucose 6-phosphate <=> beta-D-Glucose 6-phosphate (R02739, EC 5.3.1.9). Catalysed by glucose-6-phosphate isomerase, archaeal: J7W08_08955.
alpha-D-Glucose 6-phosphate <=> beta-D-Fructose 6-phosphate (R02740, EC 5.3.1.9). Catalysed by glucose-6-phosphate isomerase, archaeal: J7W08_08955.
Pyruvate <=> Phosphoenolpyruvate. ATP + Pyruvate + H2O <=> AMP + Phosphoenolpyruvate + Orthophosphate (R00199, EC 2.7.9.2). Catalysed by pyruvate, water dikinase: ppsA (J7W08_03030), J7W08_04400.
Pyruvate <=> Phosphoenolpyruvate. ATP + Pyruvate + Orthophosphate <=> AMP + Phosphoenolpyruvate + Diphosphate (R00206, EC 2.7.9.1). Catalysed by pyruvate, orthophosphate dikinase: ppdK (J7W08_06105).
Acetyl-CoA => Acetate. ATP + Acetate + CoA <=> ADP + Acetyl-CoA + Orthophosphate (R00229, EC 6.2.1.13). Catalysed by acetate---CoA ligase (ADP-forming): J7W08_08135.
Acetate => Acetyl-CoA. ATP + Acetate + CoA <=> AMP + Diphosphate + Acetyl-CoA (R00235, EC 6.2.1.1). Catalysed by acetyl-CoA synthetase: J7W08_03860, acs (J7W08_04055), J7W08_04725, acs (J7W08_06230).
Acetaldehyde <=> Acetate. Acetaldehyde + NAD+ + H2O <=> Acetate + NADH + H+ (R00710, EC 1.2.1.3). Catalysed by aldehyde dehydrogenase (NAD+): J7W08_04575.
D-Glucose 1-phosphate <=> alpha-D-Glucose 6-phosphate (R00959, EC 5.4.2.2). Catalysed by phosphomannomutase / phosphoglucomutase: glmM (J7W08_11660).

## Compounds on the reference map, across all species
Pyruvate; Acetyl-CoA; D-Glucose; Acetate; Oxaloacetate; Thiamin diphosphate; Phosphoenolpyruvate; Acetaldehyde; D-Fructose 6-phosphate; D-Glucose 1-phosphate; Glycerone phosphate; D-Glyceraldehyde 3-phosphate; (S)-Lactate; 3-Phospho-D-glycerate; beta-D-Glucose; 3-Phospho-D-glyceroyl phosphate; alpha-D-Glucose; D-Fructose 1,6-bisphosphate; Ethanol; 2-Phospho-D-glycerate; alpha-D-Glucose 6-phosphate; 2,3-Bisphospho-D-glycerate; beta-D-Glucose 6-phosphate; Salicin; 2-(alpha-Hydroxyethyl)thiamine diphosphate; Arbutin; Arbutin 6-phosphate; Salicin 6-phosphate; Enzyme N6-(lipoyl)lysine; Enzyme N6-(dihydrolipoyl)lysine; [Dihydrolipoyllysine-residue acetyltransferase] S-acetyldihydrolipoyllysine

This pathway is Glycolysis / Gluconeogenesis - Methanococcoides orientis.
KEGG pathway melo00010
Class: Metabolism > Carbohydrate metabolism

Glycolysis is the process of converting glucose into pyruvate and generating small amounts of ATP (energy) and NADH (reducing power). It is a central pathway that produces important precursor metabolites: six-carbon compounds of glucose-6P and fructose-6P and three-carbon compounds of glycerone-P, glyceraldehyde-3P, glycerate-3P, phosphoenolpyruvate, and pyruvate. Acetyl-CoA, another important precursor metabolite, is produced by oxidative decarboxylation of pyruvate. When the enzyme genes of this pathway are examined in completely sequenced genomes, the reaction steps of three-carbon compounds from glycerone-P to pyruvate form a conserved core module, which is found in almost all organisms and which sometimes contains operon structures in bacterial genomes. Gluconeogenesis is a synthesis pathway of glucose from noncarbohydrate precursors. It is essentially a reversal of glycolysis with minor variations of alternative paths.

## Modules complete in this genome
Glycolysis, core module involving three-carbon compounds (M00002)
Glycolysis (Embden-Meyerhof pathway), glucose => pyruvate (M00001)
Pyruvate oxidation, pyruvate => acetyl-CoA (M00307)

## Related pathways
Citrate cycle (TCA cycle); Pentose phosphate pathway; Starch and sucrose metabolism; Pyruvate metabolism; Propanoate metabolism; Carbon fixation by Calvin cycle
